Glyoxylate and dicarboxylate metabolism in Clostridium polysaccharolyticum DSM 1801
Subsystem of AGORA2 Clostridium polysaccharolyticum DSM 1801, a genome-scale metabolic model of Clostridium polysaccharolyticum DSM 1801, version 2.01. It holds 4 reactions and 7 genes.

1. Formate Dehydrogenase, EC 1.2.1.2
   Formate + Nicotinamide adenine dinucleotide -> Carbon dioxide + Nicotinamide adenine dinucleotide - reduced  (cytosol)
   Genes: BMY85_RS11805
   Rhea 15988; KEGG R00519; MetaNetX MNXR99475

2. Glyoxylate Oxidase
   glyoxylate + Water + Nicotinamide adenine dinucleotide -> 2 proton + Nicotinamide adenine dinucleotide - reduced + oxalate(2-)  (cytosol)
   Genes: BMY85_RS07580 or BMY85_RS06395
   MetaNetX MNXR100304

3. Phosphoglycolate Phosphatase, EC 3.1.3.18
   2-phosphonatoglycolate(3-) + Water -> glycolate + hydrogenphosphate  (cytosol)
   Genes: BMY85_RS04450 or BMY85_RS09035
   MetaNetX MNXR4193

4. L(+)-tartrate dehydratase, EC 4.2.1.32
   L-tartrate -> Water + Oxaloacetate  (cytosol)
   Genes: BMY85_RS12925 or BMY85_RS12930
   MetaNetX MNXR8544